Organism: Thermovenabulum gondwanense. Proteins placed by automatic annotation (unreviewed entries).

Sub-pathway: GMP from XMP (L-Gln route)
Step 1 of 1: GMP synthase (glutamine-hydrolyzing) (EC 6.3.5.2). Genes: guaA (ATZ99_03010, A0A162MW65)
  XMP + L-glutamine + ATP + H2O = GMP + L-glutamate + AMP + diphosphate + 2 H(+) [RHEA:11680]

Pathway: GMP biosynthesis (purine metabolism) in Thermovenabulum gondwanense.
